One subsystem of 9597 (GEMsforTrophicLevels), a genome-scale metabolic model of Pan paniscus: 67 reactions and 14 genes.

1. Carboxylic Acid:Coa Ligase (AMP-Forming), EC 6.2.1.2
   AMP + butyryl-CoA + PPi <=> ATP + butyrate + CoA  (cytosol)
   Genes: LOC100994985 or ACSM4 or ACSM3 or ENSPPAG00000038807

2. Butyrate Coenzyme A Ligase, EC 6.2.1.2
   AMP + pentanoyl-CoA + PPi <=> ATP + CoA + valeric acid  (cytosol)
   Genes: LOC100994985 or ACSM4 or ACSM3 or ENSPPAG00000038807

3. Butyrate Coenzyme A Ligase, EC 6.2.1.2
   AMP + hexanoyl-CoA + PPi <=> ATP + CoA + hexanoic acid  (cytosol)
   Genes: LOC100994985 or ACSM4 or ACSM3 or ENSPPAG00000038807

4. Butyrate Coenzyme A Ligase, EC 6.2.1.2
   AMP + heptanoyl-CoA + PPi <=> ATP + CoA + heptylic acid  (cytosol)
   Genes: LOC100994985 or ACSM4 or ACSM3 or ENSPPAG00000038807

5. HMR_0174, EC 6.2.1.2
   AMP + octanoyl-CoA + PPi <=> ATP + CoA + octanoic acid  (cytosol)
   Genes: LOC100994985 or ACSM4 or ACSM3 or ENSPPAG00000038807

6. Butyrate Coenzyme A Ligase, EC 6.2.1.2
   AMP + nonanoyl-CoA + PPi <=> ATP + CoA + nonanoic acid  (cytosol)
   Genes: LOC100994985 or ACSM4 or ACSM3 or ENSPPAG00000038807

7. Butyrate Coenzyme A Ligase, EC 6.2.1.2
   AMP + decanoyl-CoA + PPi <=> ATP + CoA + decanoic acid  (cytosol)
   Genes: LOC100994985 or ACSM4 or ACSM3 or ENSPPAG00000038807

8. Butyrate Coenzyme A Ligase, EC 6.2.1.2
   AMP + PPi + undecanoyl-CoA <=> ATP + CoA + undecylic acid  (cytosol)
   Genes: LOC100994985 or ACSM4 or ACSM3 or ENSPPAG00000038807

9. Long-Chain-Fatty-Acid Coenzyme A Ligase, EC 6.2.1.3
   AMP + lauroyl-CoA + PPi <=> ATP + CoA + lauric acid  (cytosol)
   Genes: ACSL5 or MEIKIN or ACSL3 or ACSBG2 or ACSL4 or ACSBG1 or ACSL1 or ACSL6 or SLC27A2

10. Long-Chain-Fatty-Acid Coenzyme A Ligase, EC 6.2.1.3
   AMP + PPi + tridecanoyl-CoA <=> ATP + CoA + tridecylic acid  (cytosol)
   Genes: ACSL5 or MEIKIN or ACSL3 or ACSBG2 or ACSL4 or ACSBG1 or ACSL1 or ACSL6 or SLC27A2

11. HMR_0196, EC 6.2.1.3
   AMP + myristoyl-CoA + PPi <=> ATP + CoA + myristic acid  (cytosol)
   Genes: ACSL5 or MEIKIN or ACSL3 or ACSBG2 or ACSL4 or ACSBG1 or ACSL1 or ACSL6 or SLC27A2

12. Long-Chain-Fatty-Acid Coenzyme A Ligase, EC 6.2.1.3
   (9E)-tetradecenoic acid + ATP + CoA <=> (9E)-tetradecenoyl-CoA + AMP + PPi  (cytosol)
   Genes: ACSL5 or MEIKIN or ACSL3 or ACSBG2 or ACSL4 or ACSBG1 or ACSL1 or ACSL6 or SLC27A2

13. Long-Chain-Fatty-Acid Coenzyme A Ligase, EC 6.2.1.3
   (7Z)-tetradecenoic acid + ATP + CoA <=> (7Z)-tetradecenoyl-CoA + AMP + PPi  (cytosol)
   Genes: ACSL5 or MEIKIN or ACSL3 or ACSBG2 or ACSL4 or ACSBG1 or ACSL1 or ACSL6 or SLC27A2

14. Long-Chain-Fatty-Acid Coenzyme A Ligase, EC 6.2.1.3
   5-tetradecenoyl-CoA + AMP + PPi <=> ATP + CoA + physeteric acid  (cytosol)
   Genes: ACSL5 or MEIKIN or ACSL3 or ACSBG2 or ACSL4 or ACSBG1 or ACSL1 or ACSL6 or SLC27A2

15. HMR_0213, EC 6.2.1.3
   AMP + pentadecanoyl-CoA + PPi <=> ATP + CoA + pentadecylic acid  (cytosol)
   Genes: ACSL5 or MEIKIN or ACSL3 or ACSBG2 or ACSL4 or ACSBG1 or ACSL1 or ACSL6 or SLC27A2

16. HMR_0217, EC 6.2.1.3
   AMP + palmitoyl-CoA + PPi <=> ATP + CoA + palmitate  (cytosol)
   Genes: ACSL5 or MEIKIN or ACSL3 or ACSBG2 or ACSL4 or ACSBG1 or ACSL1 or ACSL6 or SLC27A2
   Evidence: PMID 8584017, 10548543, 17379924, 17681178

17. HMR_0226, EC 6.2.1.3
   AMP + palmitoleoyl-CoA + PPi <=> ATP + CoA + palmitolate  (cytosol)
   Genes: ACSL5 or MEIKIN or ACSL3 or ACSBG2 or ACSL4 or ACSBG1 or ACSL1 or ACSL6 or SLC27A2
   Evidence: PMID 8584017, 9784915, 10479480

18. Long-Chain-Fatty-Acid Coenzyme A Ligase, EC 6.2.1.3
   7-hexadecenoyl-CoA + AMP + PPi <=> 7-palmitoleic acid + ATP + CoA  (cytosol)
   Genes: ACSL5 or MEIKIN or ACSL3 or ACSBG2 or ACSL4 or ACSBG1 or ACSL1 or ACSL6 or SLC27A2

19. HMR_0237, EC 6.2.1.3
   AMP + heptadecanoyl-CoA + PPi <=> ATP + CoA + margaric acid  (cytosol)
   Genes: ACSL5 or MEIKIN or ACSL3 or ACSBG2 or ACSL4 or ACSBG1 or ACSL1 or ACSL6 or SLC27A2

20. Long-Chain-Fatty-Acid Coenzyme A Ligase, EC 6.2.1.3
   (10Z)-heptadecenoic acid + ATP + CoA <=> (10Z)-heptadecenoyl-CoA + AMP + PPi  (cytosol)
   Genes: ACSL5 or MEIKIN or ACSL3 or ACSBG2 or ACSL4 or ACSBG1 or ACSL1 or ACSL6 or SLC27A2

21. Long-Chain-Fatty-Acid Coenzyme A Ligase, EC 6.2.1.3
   9-heptadecenoyl-CoA + AMP + PPi <=> 9-heptadecylenic acid + ATP + CoA  (cytosol)
   Genes: ACSL5 or MEIKIN or ACSL3 or ACSBG2 or ACSL4 or ACSBG1 or ACSL1 or ACSL6 or SLC27A2

22. HMR_0249, EC 6.2.1.3
   AMP + PPi + stearoyl-CoA <=> ATP + CoA + stearate  (cytosol)
   Genes: ACSL5 or MEIKIN or ACSL3 or ACSBG2 or ACSL4 or ACSBG1 or ACSL1 or ACOT4 or ACSL6 or SLC27A2
   Evidence: PMID 8584017

23. Long-Chain-Fatty-Acid Coenzyme A Ligase, EC 6.2.1.3
   (13Z)-octadecenoic acid + ATP + CoA <=> (13Z)-octadecenoyl-CoA + AMP + PPi  (cytosol)
   Genes: ACSL5 or MEIKIN or ACSL3 or ACSBG2 or ACSL4 or ACSBG1 or ACSL1 or ACSL6 or SLC27A2

24. Long-Chain-Fatty-Acid Coenzyme A Ligase, EC 6.2.1.3
   (13Z)-octadecenoyl-CoA + AMP + PPi <=> (7Z)-octadecenoic acid + ATP + CoA  (cytosol)
   Genes: ACSL5 or MEIKIN or ACSL3 or ACSBG2 or ACSL4 or ACSBG1 or ACSL1 or ACSL6 or SLC27A2

25. HMR_0259, EC 6.2.1.3
   AMP + cis-vaccenoyl-CoA + PPi <=> ATP + cis-vaccenic acid + CoA  (cytosol)
   Genes: ACSL5 or MEIKIN or ACSL3 or ACSBG2 or ACSL4 or ACSBG1 or ACSL1 or ACSL6 or SLC27A2

26. HMR_0263, EC 6.2.1.3
   ATP + CoA + oleate => AMP + oleoyl-CoA + PPi  (cytosol)
   Genes: ACSL5 or MEIKIN or ACSL3 or ACSBG2 or ACSL4 or ACSBG1 or ACSL1 or ACSL6 or SLC27A2
   Evidence: PMID 8584017

27. Long-Chain-Fatty-Acid Coenzyme A Ligase, EC 6.2.1.3
   (9E)-octadecenoyl-CoA + AMP + PPi <=> ATP + CoA + elaidate  (cytosol)
   Genes: ACSL5 or MEIKIN or ACSL3 or ACSBG2 or ACSL4 or ACSBG1 or ACSL1 or ACSL6 or SLC27A2

28. HMR_0275, EC 6.2.1.3
   (6Z,9Z)-octadecadienoic acid + ATP + CoA <=> (6Z,9Z)-octadecadienoyl-CoA + AMP + PPi  (cytosol)
   Genes: ACSL5 or MEIKIN or ACSL3 or ACSBG2 or ACSL4 or ACSBG1 or ACSL1 or ACSL6 or SLC27A2

29. Long-Chain-Fatty-Acid Coenzyme A Ligase, EC 6.2.1.3
   AMP + nonadecanoyl-CoA + PPi <=> ATP + CoA + nonadecylic acid  (cytosol)
   Genes: ACSL5 or MEIKIN or ACSL3 or ACSBG2 or ACSL4 or ACSBG1 or ACSL1 or ACSL6 or SLC27A2

30. HMR_0283, EC 6.2.1.3
   AMP + eicosanoyl-CoA + PPi <=> ATP + CoA + eicosanoate  (cytosol)
   Genes: ACSL5 or MEIKIN or ACSL3 or ACSBG2 or ACSL4 or ACSBG1 or ACSL1 or ACSL6 or SLC27A2

31. Long-Chain-Fatty-Acid Coenzyme A Ligase, EC 6.2.1.3
   (13Z)-eicosenoic acid + ATP + CoA <=> (13Z)-eicosenoyl-CoA + AMP + PPi  (cytosol)
   Genes: ACSL5 or MEIKIN or ACSL3 or ACSBG2 or ACSL4 or ACSBG1 or ACSL1 or ACSL6 or SLC27A2

32. Long-Chain-Fatty-Acid Coenzyme A Ligase, EC 6.2.1.3
   (11Z)-eicosenoyl-CoA + AMP + PPi <=> ATP + cis-gondoic acid + CoA  (cytosol)
   Genes: ACSL5 or MEIKIN or ACSL3 or ACSBG2 or ACSL4 or ACSBG1 or ACSL1 or ACSL6 or SLC27A2

33. Long-Chain-Fatty-Acid Coenzyme A Ligase, EC 6.2.1.3
   9-eicosenoic acid + ATP + CoA <=> 9-eicosenoyl-CoA + AMP + PPi  (cytosol)
   Genes: ACSL5 or MEIKIN or ACSL3 or ACSBG2 or ACSL4 or ACSBG1 or ACSL1 or ACSL6 or SLC27A2

34. Long-Chain-Fatty-Acid Coenzyme A Ligase, EC 6.2.1.3
   (8Z,11Z)-eicosadienoyl-CoA + AMP + PPi <=> 8,11-eicosadienoic acid + ATP + CoA  (cytosol)
   Genes: ACSL5 or MEIKIN or ACSL3 or ACSBG2 or ACSL4 or ACSBG1 or ACSL1 or ACSL6 or SLC27A2

35. Long-Chain-Fatty-Acid Coenzyme A Ligase, EC 6.2.1.3
   (5Z,8Z,11Z)-eicosatrienoyl-CoA + AMP + PPi <=> ATP + CoA + mead acid  (cytosol)
   Genes: ACSL5 or MEIKIN or ACSL3 or ACSBG2 or ACSL4 or ACSBG1 or ACSL1 or ACSL6 or SLC27A2

36. Long-Chain-Fatty-Acid Coenzyme A Ligase, EC 6.2.1.3
   AMP + heneicosanoyl-CoA + PPi <=> ATP + CoA + henicosanoic acid  (cytosol)
   Genes: ACSL5 or MEIKIN or ACSL3 or ACSBG2 or ACSL4 or ACSBG1 or ACSL1 or ACSL6 or SLC27A2

37. HMR_0313, EC 6.2.1.3
   AMP + docosanoyl-CoA + PPi <=> ATP + behenic acid + CoA  (cytosol)
   Genes: ACSL5 or MEIKIN or ACSL3 or ACSBG2 or ACSL4 or ACSBG1 or ACSL1 or ACSL6 or SLC27A2

38. Long-Chain-Fatty-Acid Coenzyme A Ligase, EC 6.2.1.3
   (13Z)-docosenoyl-CoA + AMP + PPi <=> ATP + cis-erucic acid + CoA  (cytosol)
   Genes: ACSL5 or MEIKIN or ACSL3 or ACSBG2 or ACSL4 or ACSBG1 or ACSL1 or ACSL6 or SLC27A2

39. Long-Chain-Fatty-Acid Coenzyme A Ligase, EC 6.2.1.3
   (11Z)-docosenoyl-CoA + AMP + PPi <=> ATP + cis-cetoleic acid + CoA  (cytosol)
   Genes: ACSL5 or MEIKIN or ACSL3 or ACSBG2 or ACSL4 or ACSBG1 or ACSL1 or ACSL6 or SLC27A2

40. Long-Chain-Fatty-Acid Coenzyme A Ligase, EC 6.2.1.3
   AMP + PPi + tricosanoyl-CoA <=> ATP + CoA + tricosanoic acid  (cytosol)
   Genes: ACSL5 or MEIKIN or ACSL3 or ACSBG2 or ACSL4 or ACSBG1 or ACSL1 or ACSL6 or SLC27A2

41. HMR_0331, EC 6.2.1.3
   AMP + PPi + tetracosanoyl-CoA <=> ATP + CoA + lignocerate  (cytosol)
   Genes: ACSL5 or MEIKIN or ACSL3 or ACSBG2 or ACSL4 or ACSBG1 or ACSL1 or ACSL6 or SLC27A2

42. HMR_0337, EC 6.2.1.3
   (15Z)-tetracosenoyl-CoA + AMP + PPi <=> ATP + CoA + nervonic acid  (cytosol)
   Genes: ACSL5 or MEIKIN or ACSL3 or ACSBG2 or ACSL4 or ACSBG1 or ACSL1 or ACSL6 or SLC27A2

43. HMR_0341, EC 6.2.1.3
   AMP + hexacosanoyl-CoA + PPi <=> ATP + cerotic acid + CoA  (cytosol)
   Genes: ACSL5 or MEIKIN or ACSL3 or ACSBG2 or ACSL4 or ACSBG1 or ACSL1 or ACSL6 or SLC27A2

44. Long-Chain-Fatty-Acid Coenzyme A Ligase, EC 6.2.1.3
   AMP + hexacosenoyl-CoA + PPi <=> ATP + CoA + ximenic acid  (cytosol)
   Genes: ACSL5 or MEIKIN or ACSL3 or ACSBG2 or ACSL4 or ACSBG1 or ACSL1 or ACSL6 or SLC27A2

45. HMR_0349, EC 6.2.1.3
   AMP + linolenoyl-CoA + PPi <=> ATP + CoA + linolenate  (cytosol)
   Genes: ACSL5 or MEIKIN or ACSL3 or ACSBG2 or ACSL4 or ACSBG1 or ACSL1 or ACSL6 or SLC27A2

46. HMR_0353, EC 6.2.1.3
   (6Z,9Z,12Z,15Z)-octadecatetraenoyl-CoA + AMP + PPi <=> ATP + CoA + stearidonic acid  (cytosol)
   Genes: ACSL5 or MEIKIN or ACSL3 or ACSBG2 or ACSL4 or ACSBG1 or ACSL1 or ACSL6 or SLC27A2

47. HMR_0357, EC 6.2.1.3
   (8Z,11Z,14Z,17Z)-eicosatetraenoyl-CoA + AMP + PPi <=> ATP + CoA + omega-3-arachidonic acid  (cytosol)
   Genes: ACSL5 or MEIKIN or ACSL3 or ACSBG2 or ACSL4 or ACSBG1 or ACSL1 or ACSL6 or SLC27A2

48. HMR_0361, EC 6.2.1.3
   (5Z,8Z,11Z,14Z,17Z)-eicosapentaenoyl-CoA + AMP + PPi <=> ATP + CoA + EPA  (cytosol)
   Genes: ACSL5 or MEIKIN or ACSL3 or ACSBG2 or ACSL4 or ACSBG1 or ACSL1 or ACSL6 or SLC27A2
   Evidence: PMID 10479480, 9784915

49. HMR_0365, EC 6.2.1.3
   (7Z,10Z,13Z,16Z,19Z)-docosapentaenoyl-CoA + AMP + PPi <=> ATP + CoA + DPA  (cytosol)
   Genes: ACSL5 or MEIKIN or ACSL3 or ACSBG2 or ACSL4 or ACSBG1 or ACSL1 or ACSL6 or SLC27A2

50. HMR_0369, EC 6.2.1.3
   (9Z,12Z,15Z,18Z,21Z)-TPA + ATP + CoA <=> (9Z,12Z,15Z,18Z,21Z)-tetracosapentaenoyl-CoA + AMP + PPi  (cytosol)
   Genes: ACSL5 or MEIKIN or ACSL3 or ACSBG2 or ACSL4 or ACSBG1 or ACSL1 or ACSL6 or SLC27A2

51. HMR_0373, EC 6.2.1.3
   (6Z,9Z,12Z,15Z,18Z,21Z)-THA + ATP + CoA <=> (6Z,9Z,12Z,15Z,18Z,21Z)-tetracosahexaenoyl-CoA + AMP + PPi  (cytosol)
   Genes: ACSL5 or MEIKIN or ACSL3 or ACSBG2 or ACSL4 or ACSBG1 or ACSL1 or ACSL6 or SLC27A2
   Evidence: PMID 9784915

52. HMR_0377, EC 6.2.1.3
   (4Z,7Z,10Z,13Z,16Z,19Z)-docosahexaenoyl-CoA + AMP + PPi <=> ATP + CoA + DHA  (cytosol)
   Genes: ACSL5 or MEIKIN or ACSL3 or ACSBG2 or ACSL4 or ACSBG1 or ACSL1 or ACSL6 or SLC27A2

53. Long-Chain-Fatty-Acid Coenzyme A Ligase, EC 6.2.1.3
   (11Z,14Z,17Z)-eicosatrienoic acid + ATP + CoA <=> (11Z,14Z,17Z)-eicosatrienoyl-CoA + AMP + PPi  (cytosol)
   Genes: ACSL5 or MEIKIN or ACSL3 or ACSBG2 or ACSL4 or ACSBG1 or ACSL1 or ACSL6 or SLC27A2

54. Long-Chain-Fatty-Acid Coenzyme A Ligase, EC 6.2.1.3
   13,16,19-docosatrienoic acid + ATP + CoA <=> 13,16,19-docosatrienoyl-CoA + AMP + PPi  (cytosol)
   Genes: ACSL5 or MEIKIN or ACSL3 or ACSBG2 or ACSL4 or ACSBG1 or ACSL1 or ACSL6 or SLC27A2

55. Long-Chain-Fatty-Acid Coenzyme A Ligase, EC 6.2.1.3
   10,13,16,19-docosatetraenoic acid + ATP + CoA <=> 10,13,16,19-docosatetraenoyl-CoA + AMP + PPi  (cytosol)
   Genes: ACSL5 or MEIKIN or ACSL3 or ACSBG2 or ACSL4 or ACSBG1 or ACSL1 or ACSL6 or SLC27A2

56. Long-Chain-Fatty-Acid Coenzyme A Ligase, EC 6.2.1.3
   12,15,18,21-tetracosatetraenoic acid + ATP + CoA <=> 12,15,18,21-tetracosatetraenoyl-CoA + AMP + PPi  (cytosol)
   Genes: ACSL5 or MEIKIN or ACSL3 or ACSBG2 or ACSL4 or ACSBG1 or ACSL1 or ACSL6 or SLC27A2

57. HMR_0397, EC 6.2.1.3
   AMP + linoleoyl-CoA + PPi <=> ATP + CoA + linoleate  (cytosol)
   Genes: ACSL5 or MEIKIN or ACSL3 or ACSBG2 or ACSL4 or ACSBG1 or ACSL1 or ACSL6 or SLC27A2
   Evidence: PMID 8584017

58. HMR_0401, EC 6.2.1.3
   AMP + gamma-linolenoyl-CoA + PPi <=> ATP + CoA + gamma-linolenate  (cytosol)
   Genes: ACSL5 or MEIKIN or ACSL3 or ACSBG2 or ACSL4 or ACSBG1 or ACSL1 or ACSL6 or SLC27A2
   Evidence: PMID 8584017

59. HMR_0405, EC 6.2.1.3
   AMP + dihomo-gamma-linolenoyl-CoA + PPi <=> ATP + CoA + dihomo-gamma-linolenate  (cytosol)
   Genes: ACSL5 or MEIKIN or ACSL3 or ACSBG2 or ACSL4 or ACSBG1 or ACSL1 or ACSL6 or SLC27A2

60. HMR_0409, EC 6.2.1.3
   AMP + arachidonyl-CoA + PPi <=> arachidonate + ATP + CoA  (cytosol)
   Genes: ACSL5 or MEIKIN or ACSL3 or ACSBG2 or ACSL4 or ACSBG1 or ACSL1 or ACSL6 or SLC27A2
   Evidence: PMID 8584017, 12525535, 11889465

61. HMR_0413, EC 6.2.1.3
   (7Z,10Z,13Z,16Z)-docosatetraenoyl-CoA + AMP + PPi <=> adrenic acid + ATP + CoA  (cytosol)
   Genes: ACSL5 or MEIKIN or ACSL3 or ACSBG2 or ACSL4 or ACSBG1 or ACSL1 or ACSL6 or SLC27A2

62. HMR_0417, EC 6.2.1.3
   (9Z,12Z,15Z,18Z)-TTA + ATP + CoA <=> (9Z,12Z,15Z,18Z)-tetracosatetraenoyl-CoA + AMP + PPi  (cytosol)
   Genes: ACSL5 or MEIKIN or ACSL3 or ACSBG2 or ACSL4 or ACSBG1 or ACSL1 or ACSL6 or SLC27A2

63. HMR_0421, EC 6.2.1.3
   (6Z,9Z,12Z,15Z,18Z)-TPA + ATP + CoA <=> (6Z,9Z,12Z,15Z,18Z)-tetracosapentaenoyl-CoA + AMP + PPi  (cytosol)
   Genes: ACSL5 or MEIKIN or ACSL3 or ACSBG2 or ACSL4 or ACSBG1 or ACSL1 or ACSL6 or SLC27A2
   Evidence: PMID 10479480, 9784915

64. HMR_0425, EC 6.2.1.3
   (4Z,7Z,10Z,13Z,16Z)-DPA + ATP + CoA <=> (4Z,7Z,10Z,13Z,16Z)-docosapentaenoyl-CoA + AMP + PPi  (cytosol)
   Genes: ACSL5 or MEIKIN or ACSL3 or ACSBG2 or ACSL4 or ACSBG1 or ACSL1 or ACSL6 or SLC27A2

65. Long-Chain-Fatty-Acid Coenzyme A Ligase, EC 6.2.1.3
   (11Z,14Z)-eicosadienoic acid + ATP + CoA <=> (11Z,14Z)-eicosadienoyl-CoA + AMP + PPi  (cytosol)
   Genes: ACSL5 or MEIKIN or ACSL3 or ACSBG2 or ACSL4 or ACSBG1 or ACSL1 or ACSL6 or SLC27A2

66. Long-Chain-Fatty-Acid Coenzyme A Ligase, EC 6.2.1.3
   (13Z,16Z)-docosadienoic acid + ATP + CoA <=> (13Z,16Z)-docosadienoyl-CoA + AMP + PPi  (cytosol)
   Genes: ACSL5 or MEIKIN or ACSL3 or ACSBG2 or ACSL4 or ACSBG1 or ACSL1 or ACSL6 or SLC27A2

67. Long-Chain-Fatty-Acid Coenzyme A Ligase, EC 6.2.1.3
   10,13,16-docosatrienoyl-CoA + AMP + PPi <=> 10,13,16-docosatriynoic acid + ATP + CoA  (cytosol)
   Genes: ACSL5 or MEIKIN or ACSL3 or ACSBG2 or ACSL4 or ACSBG1 or ACSL1 or ACSL6 or SLC27A2

Subsystem: Fatty acid activation (cytosolic)